# Starch and sucrose metabolism - Gymnodraco acuticeps
KEGG pathway gacu00500
Organism: Gymnodraco acuticeps (Eukaryotes > Animals > Fishes > other Teleostei)
The steps and any description are KEGG's general ones. This genome's genes are matched to them by orthology.
Class: Metabolism > Carbohydrate metabolism

## Glycogen biosynthesis, glucose-1P => glycogen/starch (module M00854, complete in this genome)
(1) D-Glucose 1-phosphate => UDP-glucose. UTP + D-Glucose 1-phosphate <=> Diphosphate + UDP-glucose (R00289, EC 2.7.7.9). Catalysed by UTP--glucose-1-phosphate uridylyltransferase: ugp2b (117542333).
(2) UDP-glucose => Amylose. UDP-glucose + Amylose <=> UDP + Amylose (R00292, EC 2.4.1.11). Catalysed by glycogen synthase: gys1 (117544105), gys2 (117547130); glycogenin: 117539521, gyg2 (117546625), 117549923.
(3) From the substrate of step 1: D-Glucose 1-phosphate => ADP-glucose. Reaction R00948. No gene is listed for this step.
(4) ADP-glucose => Amylose. Reaction R02421. No gene is listed for this step.
(5) Amylose <=> Starch (R02110, EC 2.4.1.18). Catalysed by 1,4-alpha-glucan branching enzyme: gbe1b (117540431).

## Glycogen degradation, glycogen => glucose-6P (module M00855, complete in this genome)
(1) Starch => D-Glucose 1-phosphate. Starch + Orthophosphate <=> Amylose + D-Glucose 1-phosphate (R02111, EC 2.4.1.1). Catalysed by glycogen phosphorylase: 117551783, 117553283, pygma (117562694).
(2) D-Glucose 1-phosphate <=> D-Glucose 6-phosphate (R08639, EC 5.4.2.2). Catalysed by phosphoglucomutase: pgm1 (117542701), 117545455.

## Further reactions
* D-Glucose => D-Glucose 6-phosphate. ATP + D-Glucose <=> ADP + D-Glucose 6-phosphate (R00299, EC 2.7.1.1, 2.7.1.2). Catalysed by hexokinase: 117550618, 117551423, hk1 (117551424), 117553106; glucokinase: gck (117560230).
* D-Glucose 6-phosphate => D-Glucose. D-Glucose 6-phosphate + H2O <=> D-Glucose + Orthophosphate (R00303, EC 3.1.3.9). Catalysed by glucose-6-phosphatase: g6pc3 (117547372), g6pca.2 (117547375), g6pca.1 (117547376).
* alpha,alpha-Trehalose => D-Glucose. alpha,alpha-Trehalose + H2O <=> 2 D-Glucose (R00010, EC 3.2.1.28). Catalysed by alpha,alpha-trehalase: treh (117550596).
* D-Glucose 6-phosphate <=> D-Fructose 6-phosphate (R00771, EC 5.3.1.9). Catalysed by glucose-6-phosphate isomerase: gpib (117536488).
* D-Glucose 1-phosphate => alpha-D-Glucose 1,6-bisphosphate. 3-Phospho-D-glyceroyl phosphate + D-Glucose 1-phosphate <=> 3-Phospho-D-glycerate + alpha-D-Glucose 1,6-bisphosphate (R01660, EC 2.7.1.106). Catalysed by glucose-1,6-bisphosphate synthase: 117556518.
* Cellobiose => D-Glucose. Cellobiose + H2O <=> 2 D-Glucose (R00306, EC 3.2.1.21). Catalysed by beta-glucosidase: gba3 (117561191).
* Cellodextrin => Cellobiose + D-Glucose. Cellodextrin + (n-2) H2O <=> (n-2) D-Glucose + Cellobiose (R02887, EC 3.2.1.21). Catalysed by beta-glucosidase: gba3.
* Starch => D-Glucose. Starch + H2O <=> D-Glucose + Starch (R01790, EC 3.2.1.3). Catalysed by maltase-glucoamylase: si (117558061).
* Starch <=> Dextrin + Maltose (R02112, EC 3.2.1.1). Catalysed by alpha-amylase: 117542161.
* Maltose => D-Glucose. Maltose + H2O <=> 2 D-Glucose (R00028, EC 3.2.1.20). Catalysed by maltase-glucoamylase: si; lysosomal alpha-glucosidase: si:ch73-12o23.1 (117533126), gaa (117548314); neutral alpha-glucosidase C: ganc (117542902).
* Dextrin => D-Glucose. Dextrin + H2O <=> D-Glucose + Dextrin (R01791, EC 3.2.1.3). Catalysed by maltase-glucoamylase: si.
* Maltodextrin => Maltose. Maltodextrin + H2O <=> Maltose (R11262, EC 3.2.1.1). Catalysed by alpha-amylase: 117542161.
* UDP-glucose => D-Glucose 1-phosphate. UDP-glucose + H2O <=> UMP + D-Glucose 1-phosphate (R00287, EC 3.6.1.9). Catalysed by ectonucleotide pyrophosphatase/phosphodiesterase family member 1/3: 117553715, enpp1 (117562347).
* Sucrose => D-Glucose + D-Fructose. Sucrose + H2O <=> D-Fructose + D-Glucose (R00801, EC 3.2.1.20). Catalysed by maltase-glucoamylase: si; lysosomal alpha-glucosidase: si:ch73-12o23.1, gaa; neutral alpha-glucosidase C: ganc.
* D-Fructose => D-Fructose 6-phosphate. ATP + D-Fructose <=> ADP + D-Fructose 6-phosphate (R00760, EC 2.7.1.1). Catalysed by hexokinase: 117550618, 117551423, hk1, 117553106.
* beta-D-Glucoside => D-Glucose. beta-D-Glucoside + H2O <=> D-Glucose + ROH (R03527, EC 3.2.1.21). Catalysed by beta-glucosidase: gba3.

## Other genes on the map
* pgm2 (117543374): phosphoglucomutase-2 [K15779; EC 5.4.2.2, 5.4.2.7]

## Modules complete in this genome
* Glycogen degradation, glycogen => glucose-6P (M00855)
* Glycogen biosynthesis, glucose-1P => glycogen/starch (M00854)
